Organism: Pan troglodytes

Receptors in cell-cell communication lists:
ITGA5: listed by ConnectomeDB2025; inferred from the human pair; PMID 15781448
ITGB1: listed by ConnectomeDB2025; inferred from the human pair; PMID 15690488, 15781448, 19379779
TEK: listed by ConnectomeDB2025; inferred from the human pair; PMID 12427764, 8980223, 8980224, 9723709
TIE1: listed by ConnectomeDB2025; inferred from the human pair; PMID 11172728, 15851516

Ligand: ANGPT1